# Teichoic acid biosynthesis - Klebsiella michiganensis E718
KEGG pathway koe00552
Organism: Klebsiella michiganensis E718 (Prokaryotes > Bacteria > Enterobacteria > Klebsiella)
Projected from a reference pathway through KEGG orthologs, so not all of it need apply to this organism.
Class: Metabolism > Glycan biosynthesis and metabolism

Teichoic acids (TAs) are a class of cell surface glycopolymers found in the cell wall of Gram-positive bacteria. They are anionic polymers consisting of glycerol phosphate (GroP) or ribitol phosphate (RboP) repeat units linked by phosphodiester bonds. There are two types of teichoic acids: wall teichoic acid (WTA), which is attached to peptidoglycan by a disaccharide linkage unit, and lipoteichoic acid (LTA), which is attached to the plasma membrane by the Glc-DAG anchor. The repat units of both WTA and LTA may further be modified by glycosyl residues and/or D-alanine esters, generating structural variations.

[Reactions]
- di-trans,poly-cis-Undecaprenyl diphosphate => di-trans,poly-cis-Undecaprenyl phosphate. di-trans,poly-cis-Undecaprenyl diphosphate + H2O <=> di-trans,poly-cis-Undecaprenyl phosphate + Orthophosphate (R05627, EC 3.6.1.27). Catalysed by undecaprenyl-diphosphatase: A225_5063; undecaprenyl-diphosphatase: A225_1968.
- UDP-N-acetyl-D-glucosamine + di-trans,poly-cis-Undecaprenyl phosphate => N-Acetyl-alpha-D-glucosaminyl-diphospho-ditrans,octacis-undecaprenol. UDP-N-acetyl-D-glucosamine + di-trans,poly-cis-Undecaprenyl phosphate <=> N-Acetyl-alpha-D-glucosaminyl-diphospho-ditrans,octacis-undecaprenol + UMP (R12859, EC 2.7.8.33). Catalysed by UDP-GlcNAc:undecaprenyl-phosphate/decaprenyl-phosphate GlcNAc-1-phosphate transferase: A225_0154.

[Compounds on the reference map, across all species]
UDP-N-acetyl-alpha-D-glucosamine; Choline; D-Alanine; CDP-choline; Phosphatidylglycerol; CDP-glycerol; Choline phosphate; 1,2-Diacyl-sn-glycerol; CDP-ribitol; di-trans,poly-cis-Undecaprenyl diphosphate; UDP-2-acetamido-4-dehydro-2,6-dideoxyglucose; di-trans,poly-cis-Undecaprenyl phosphate; N-Acetyl-beta-D-mannosaminyl-(1->4)-N-acetyl-alpha-D-glucosaminyl-diphospho-ditrans,octacis-undecaprenol; UDP-D-glucose; UDP-D-galactose; UDP-N-acetyl-D-glucosamine; UDP-N-acetyl-D-galactosamine; UDP-N-acetyl-D-mannosamine; beta-GlcNAc-P-undecaprenol; N-Acetyl-alpha-D-glucosaminyl-diphospho-ditrans,octacis-undecaprenol; 4-O-[(2R)-1-Glycerophospho]-N-acetyl-beta-D-mannosaminyl-(1->4)-N-acetyl-alpha-D-glucosaminyl-diphospho-ditrans,octacis-undecaprenol; PolyGroP-WTA; alpha-Glycosylated WTA; Und-PP-GlcNAc-ManNAc-GroP-RboP; PolyRboP-WTA; beta-Glycosylated WTA; (Ala)1 (Glc)1 (GlcNAc)1 (Gro)1 (ManNAc)1 (Rib-ol)2 (*)1 (P)3 (PP-Und)1; (GlcNAc)1 (Gro)2 (ManNAc)1 (P)2 (PP-Und)1; (GlcNAc)1 (Gro)2 (ManNAc)1 (Rib-ol)1 (*)1 (P)3 (PP-Und)1; alpha-O-GlcNAcylated WTA; (Ala)1 (GlcNAc)2 (Gro)2 (ManNAc)1 (Rib-ol)1 (*)1 (P)3 (PP-Und)1; beta-O-GlcNAcylated WTA; (Ala)1 (GlcNAc)2 (Gro)2 (ManNAc)1 (Rib-ol)1 (*)1 (P)3 (PP-Und)1; (GlcNAc)2 (Gro)2 (ManNAc)1 (Rib-ol)1 (*)1 (P)3 (PP-Und)1; (Ala)1 (GlcNAc)2 (Gro)2 (ManNAc)1 (Rib-ol)1 (*)1 (P)3 (PP-Und)1; (Ala)1 (Glc)1 (GlcNAc)1 (Gro)2 (ManNAc)1 (*)1 (P)2 (PP-Und)1; beta-Glc-DAG; Glc2-DAG; GroP-Glc2DAG; Polyglycerolphosphate lipoteichoic acid; (DAG)1 (Glc)2 (GlcNAc)1 (Gro)2 (*)1 (P)2; (Ala)1 (DAG)1 (Glc)2 (GlcNAc)1 (Gro)2 (*)1 (P)2; alpha-Glc-DAG; GalGlc-DAG; GroP-Gal-Glc-DAG; Polyglycerolphosphate lipoteichoic acid; Und-P-Gal; (DAG)1 (Gal)2 (Glc)1 (Gro)2 (*)1 (P)2; (Ala)1 (DAG)1 (Gal)2 (Glc)1 (Gro)2 (*)1 (P)2; UDP-AATGal; (FucNAc4N)1 (PP-Und)1; (FucNAc4N)1 (Glc)1 (PP-Und)1; (FucNAc4N)1 (Glc)1 (Rib-ol)1 (P)1 (PP-Und)1; (FucNAc4N)1 (GalNAc)1 (Glc)1 (Rib-ol)1 (P)1 (PP-Und)1; (FucNAc4N)1 (GalNAc)2 (Glc)1 (Rib-ol)1 (P)1 (PP-Und)1; (Cho)1 (FucNAc4N)1 (GalNAc)2 (Glc)1 (Rib-ol)1 (P)2 (PP-Und)1; (Cho)2 (FucNAc4N)1 (GalNAc)2 (Glc)1 (Rib-ol)1 (P)3 (PP-Und)1; (Cho)4 (FucNAc4N)2 (GalNAc)4 (Glc)2 (Rib-ol)2 (*)1 (P)6 (PP-Und)1; (Cho)4 (DAG)1 (FucNAc4N)2 (GalNAc)4 (Glc)3 (Rib-ol)2 (*)1 (P)6

[Related pathways]
- Glycerolipid metabolism; Terpenoid backbone biosynthesis
